NUP188: predicted functional interactions
Reactome functional interaction network. Organism: Homo sapiens.

- NUP188 has a predicted functional interaction (classifier score) with ECT2 (0.93).